3,4-dihydroxybenzoate biosynthesis in Sclerotinia borealis F-4128

Class: Aromatic compound metabolism. Proteins placed by automatic annotation (unreviewed entries).

Sub-pathway: 3,4-dihydroxybenzoate from 3-dehydroquinate
Step 1 of 2: 3-dehydroquinate dehydratase (EC 4.2.1.10). Genes: qutE (SBOR_7999, W9CAJ8)
  3-dehydroquinate = 3-dehydroshikimate + H2O [RHEA:21096]
